Organism: Parabacteroides goldsteinii dnLKV18. Proteins placed by automatic annotation (unreviewed entries).

Sub-pathway: IMP from hypoxanthine
Step 1 of 1: hypoxanthine phosphoribosyltransferase (EC 2.4.2.8). Genes: C803_02274 (S0GPW3)
  IMP + diphosphate = hypoxanthine + 5-phospho-alpha-D-ribose 1-diphosphate [RHEA:17973]
  GMP + diphosphate = guanine + 5-phospho-alpha-D-ribose 1-diphosphate [RHEA:25424]

Pathway: IMP biosynthesis via salvage pathway (purine metabolism) in Parabacteroides goldsteinii dnLKV18.
